A KEGG organism pathway
Organism: Rubrivivax gelatinosus (Prokaryotes > Bacteria > Betaproteobacteria > Rubrivivax)
Projected from a reference pathway through KEGG orthologs, so not all of it need apply to this organism.

## Reaction sequence 1 (genes listed for only part of it)
Step 1: GTP => 2,5-Diamino-6-(5-phospho-D-ribosylamino)pyrimidin-4(3H)-one. GTP + 4 H2O <=> Formate + 2,5-Diamino-6-(5-phospho-D-ribosylamino)pyrimidin-4(3H)-one + 2 Orthophosphate (R00425, EC 3.5.4.25). Catalysed by 3,4-dihydroxy 2-butanone 4-phosphate synthase / GTP cyclohydrolase II: ribBA (RGE_39060).
Step 2: 2,5-Diamino-6-(5-phospho-D-ribosylamino)pyrimidin-4(3H)-one => 5-Amino-6-(5'-phosphoribosylamino)uracil. 2,5-Diamino-6-(5-phospho-D-ribosylamino)pyrimidin-4(3H)-one + H2O <=> 5-Amino-6-(5'-phosphoribosylamino)uracil + Ammonia (R03459, EC 3.5.4.26). Catalysed by diaminohydroxyphosphoribosylaminopyrimidine deaminase / 5-amino-6-(5-phosphoribosylamino)uracil reductase: ribD (RGE_39040).
Step 3: 5-Amino-6-(5'-phosphoribosylamino)uracil => 5-Amino-6-(5'-phospho-D-ribitylamino)uracil. 5-Amino-6-(5'-phospho-D-ribitylamino)uracil + NADP+ <=> 5-Amino-6-(5'-phosphoribosylamino)uracil + NADPH + H+ (R03458, EC 1.1.1.193). Catalysed by diaminohydroxyphosphoribosylaminopyrimidine deaminase / 5-amino-6-(5-phosphoribosylamino)uracil reductase: ribD.
Step 4: 5-Amino-6-(5'-phospho-D-ribitylamino)uracil => 5-Amino-6-(1-D-ribitylamino)uracil. Reaction R07280. No gene is listed for this step.
Step 5: New starting compound: D-Ribulose 5-phosphate => L-3,4-Dihydroxybutan-2-one 4-phosphate. D-Ribulose 5-phosphate <=> L-3,4-Dihydroxybutan-2-one 4-phosphate + Formate (R07281, EC 4.1.99.12). Catalysed by 3,4-dihydroxy 2-butanone 4-phosphate synthase: ribB (RGE_24460); 3,4-dihydroxy 2-butanone 4-phosphate synthase / GTP cyclohydrolase II: ribBA.
Step 6: 5-Amino-6-(1-D-ribitylamino)uracil + L-3,4-Dihydroxybutan-2-one 4-phosphate => 6,7-Dimethyl-8-(D-ribityl)lumazine. 5-Amino-6-(1-D-ribitylamino)uracil + L-3,4-Dihydroxybutan-2-one 4-phosphate <=> 6,7-Dimethyl-8-(D-ribityl)lumazine + 2 H2O + Orthophosphate (R04457, EC 2.5.1.78). Catalysed by 6,7-dimethyl-8-ribityllumazine synthase: ribH (RGE_39070).
Step 7: 6,7-Dimethyl-8-(D-ribityl)lumazine => Riboflavin. 2 6,7-Dimethyl-8-(D-ribityl)lumazine <=> Riboflavin + 5-Amino-6-(1-D-ribitylamino)uracil (R00066, EC 2.5.1.9). Catalysed by riboflavin synthase: ribE (RGE_11750).
Step 8: Riboflavin => FMN. ATP + Riboflavin <=> ADP + FMN (R00549, EC 2.7.1.26). Catalysed by riboflavin kinase / FMN adenylyltransferase: RGE_14040.
Step 9: FMN => FAD. ATP + FMN <=> Diphosphate + FAD (R00161, EC 2.7.7.2). Catalysed by riboflavin kinase / FMN adenylyltransferase: RGE_14040.

## Reaction sequence 2 (genes listed for only part of it)
Step 1: GTP => 2,5-Diamino-6-(5-phospho-D-ribosylamino)pyrimidin-4(3H)-one. Reaction R00425 (ribBA), as in step 1 of reaction sequence 1.
Step 2: 2,5-Diamino-6-(5-phospho-D-ribosylamino)pyrimidin-4(3H)-one => 2,5-Diamino-6-(5-phospho-D-ribitylamino)pyrimidin-4(3H)-one. 2,5-Diamino-6-(5-phospho-D-ribosylamino)pyrimidin-4(3H)-one + NADH + H+ <=> 2,5-Diamino-6-(5-phospho-D-ribitylamino)pyrimidin-4(3H)-one + NAD+ (R09375, EC 1.1.1.302). Catalysed by 2,5-diamino-6-(ribosylamino)-4(3H)-pyrimidinone 5'-phosphate reductase: ribD (RGE_09730). Alternatively: 2,5-Diamino-6-(5-phospho-D-ribosylamino)pyrimidin-4(3H)-one + NADPH + H+ <=> 2,5-Diamino-6-(5-phospho-D-ribitylamino)pyrimidin-4(3H)-one + NADP+ (R09376, EC 1.1.1.302). Catalysed by 2,5-diamino-6-(ribosylamino)-4(3H)-pyrimidinone 5'-phosphate reductase: ribD.
Step 3: 2,5-Diamino-6-(5-phospho-D-ribitylamino)pyrimidin-4(3H)-one => 5-Amino-6-(5'-phospho-D-ribitylamino)uracil. Reaction R09377. No gene is listed for this step.
Step 4: 5-Amino-6-(5'-phospho-D-ribitylamino)uracil => 5-Amino-6-(1-D-ribitylamino)uracil. Reaction R07280. No gene is listed for this step.
Step 5: New starting compound: D-Ribulose 5-phosphate => L-3,4-Dihydroxybutan-2-one 4-phosphate. Reaction R07281 (ribB, ribBA), as in step 5 of reaction sequence 1.
Step 6: 5-Amino-6-(1-D-ribitylamino)uracil + L-3,4-Dihydroxybutan-2-one 4-phosphate => 6,7-Dimethyl-8-(D-ribityl)lumazine. Reaction R04457 (ribH), as in step 6 of reaction sequence 1.
Step 7: 6,7-Dimethyl-8-(D-ribityl)lumazine => Riboflavin. Reaction R00066 (ribE), as in step 7 of reaction sequence 1.
Step 8: Riboflavin => FMN. Reaction R00549 (RGE_14040), as in step 8 of reaction sequence 1.
Step 9: FMN => FAD. Reaction R00161 (RGE_14040), as in step 9 of reaction sequence 1.

## Further reactions
- Reduced FMN => Dimethylbenzimidazole. Reduced FMN + Oxygen <=> Dimethylbenzimidazole + D-Erythrose 4-phosphate + H2O (R09083, EC 1.13.11.79). Catalysed by 5,6-dimethylbenzimidazole synthase: RGE_38910.
- Dimethylallyl phosphate + Reduced FMN => Prenylated FMNH2. Dimethylallyl phosphate + Reduced FMN <=> Prenylated FMNH2 + Orthophosphate (R11225, EC 2.5.1.129). Catalysed by flavin prenyltransferase: ubiX (RGE_42480).
- Dimethylallyl diphosphate => Dimethylallyl phosphate. Dimethylallyl diphosphate + H2O <=> Dimethylallyl phosphate + Orthophosphate (R12896, EC 3.6.1.-). Catalysed by ADP-ribose diphosphatase: RGE_15710.
- Prenol => Dimethylallyl phosphate. Prenol + ATP <=> Dimethylallyl phosphate + ADP (R12897, EC 2.7.1.-). Catalysed by hydroxyethylthiazole kinase: thiM (RGE_41700).

Name of this pathway: Riboflavin metabolism - Rubrivivax gelatinosus
KEGG pathway rge00740
Class: Metabolism > Metabolism of cofactors and vitamins
